Pantothenate and CoA Biosynthesis (SMP0351981, PW357770)

Organism: Escherichia coli O157:H7 str. EC4115
Category: Metabolite Pathway / Metabolic
Propagated by homology from SMP0000848

Summary:
The CoA biosynthesis requires compounds from two other pathways: aspartate metabolism and valine biosynthesis. It requires a Beta-Alanine and R-pantoate. The compound (R)-pantoate is generated in two reactions, as shown by the interaction of alpha-ketoisovaleric acid, 5,10 methylene-THF and water through a 3-methyl-2-oxobutanoate hydroxymethyltransferase resulting in a tetrahydrofolic acid and a 2-dehydropantoate. 2-dehydropantoate interacts with hydrogen through a NADPH driven acetohydroxy acid isomeroreductase resulting in the release of NADP and R-pantoate. On the other hand L-aspartic acid interacts with a hydrogen ion and gets decarboxylated through an Aspartate 1- decarboxylase resulting in a carbon dioxide and a Beta-alanine. Beta-alanine and R-pantoate interact with an ATP driven pantothenate synthetase resulting in pyrophosphate, AMP, hydrogen ion and pantothenic acid. Pantothenic acid is phosphorylated through a ATP-driven pantothenate kinase resulting in a ADP, a hydrogen ion and D-4'-Phosphopantothenate. The latter interacts with a CTP and a L-cysteine resulting in a fused 4'phosphopantothenoylcysteine decarboxylase and phosphopantothenoylcysteine synthetase resulting in a hydrogen ion, a pyrophosphate, a CMP and 4-phosphopantothenoylcysteine. The latter compound interacts with a hydrogen ion through a fused 4'-phosphopantothenoylcysteine decarboxylase and phosphopantothenoylcysteine synthetase resulting in the release of carbon dioxide and 4-phosphopantetheine. 4-phosphopantetheine reacts with ATP, hydrogen ion and an phosphopantetheine adenylyltransferase resulting in a release of pyrophosphate, and dephospho-CoA. Dephospho-CoA reacts with an ATP driven dephospho-CoA kinase resulting in a ADP , a hydrogen ion and a Coenzyme A. Dephospho-CoA also reacts with 2-(5''-triphosphoribosyl)-3'-dephosphocoenzyme-A synthase (citG) to form both adenine and 2'-(5-Triphosphoribosyl)-3'-dephospho-CoA. In this pathway, all enzymes are essential for the cell growth. Biosynthetic pathway for producing CoA is same for most organisms (with exception of differences in the functionality of involved enzymes). In plants, every step is catalyzed by monofunctional enzymes instead of biofunctional enzymes.

Reactions among these elements:
1. 4'-phosphopantetheine + Adenosine triphosphate + Hydrogen Ion => Pyrophosphate + Dephospho-CoA; catalyst: phosphopantetheine adenylyltransferase
2. Dephospho-CoA + Adenosine triphosphate => Hydrogen Ion + Adenosine diphosphate + Coenzyme A; catalyst: dephospho-CoA kinase
3. L-Aspartic acid + Hydrogen Ion => Carbon dioxide + β-alanine; catalyst: aspartate 1-decarboxylase
4. β-Alanine + Adenosine triphosphate => Adenosine monophosphate + Pyrophosphate + Hydrogen Ion; catalyst: pantothenate synthetase
5. α-Ketoisovaleric acid + 5,10-Methylene-THF + Water => Tetrahydrofolic acid + 2-dehydropantoate; catalyst: 3-methyl-2-oxobutanoate hydroxymethyltransferase
6. 2-dehydropantoate + NADPH + Hydrogen Ion => NADP + (R)-pantoate; catalyst: 2-dehydropantoate 2-reductase
7. β-Alanine + Adenosine triphosphate + (R)-pantoate => Adenosine monophosphate + Pyrophosphate + Hydrogen Ion + Pantothenic acid; catalyst: pantothenate synthetase
8. Pantothenic acid + Adenosine triphosphate => Adenosine diphosphate + Hydrogen Ion + D-4'-Phosphopantothenate; catalyst: pantothenate kinase

Compounds and other labels in the diagram:
(R)-pantoate; 2'-(5-Triphosphoribosyl)-3'-dephospho-CoA; 2,3-Dihydroxyisovaleric acid; 2-dehydropantoate; 4'-phosphopantetheine; 4'-Phosphopantothenoylcysteine; 5,10-Methylene-THF; Adenine; Adenosine diphosphate; Adenosine monophosphate; Adenosine triphosphate; Aspartate; Carbon dioxide; Coenzyme A; Cytidine monophosphate; Cytidine triphosphate; D-4'-Phosphopantothenate; Dephospho-CoA; Hydrogen Ion; L-Aspartic acid; L-Cysteine; NADP; NADPH; Pantothenic acid; Pyrophosphate; Tetrahydrofolic acid; Water; α-Ketoisovaleric acid; β-Alanine

References:
PMID 8096212, PMID 8202364, PMID 9278503, PMID 16738553, PMID 10736170, PMID 3003115, PMID 1379743, PMID 8837478, PMID 1328157, PMID 1311303, PMID 3073109, PMID 7686882, PMID 17873050, PMID 2033061, PMID 8041620